CDP-diacylglycerol biosynthesis in Puccinia coronata f. sp. avenae

Class: Phospholipid metabolism. Proteins placed by automatic annotation (unreviewed entries).

Sub-pathway: CDP-diacylglycerol from sn-glycerol 3-phosphate
Step 3 of 3: phosphatidate cytidylyltransferase (EC 2.7.7.41). Genes: PCANC_09847 (A0A2N5T3X4), PCANC_05670 (A0A2N5VXU1)
  a 1,2-diacyl-sn-glycero-3-phosphate + CTP + H(+) = a CDP-1,2-diacyl-sn-glycerol + diphosphate [RHEA:16229]

Not placed at a step:
Other members. Genes: PCANC_28888 (A0A2N5RTS6), PCANC_15158 (A0A2N5UJK5)
